Pathway: Vitamin B6 metabolism - Chromobacterium haemolyticum
KEGG pathway chae00750
Organism: Chromobacterium haemolyticum (Prokaryotes > Bacteria > Betaproteobacteria > Chromobacterium)
Genes are placed on KEGG's reference pathway by orthology. The organism may not use every step.
Class: Metabolism > Metabolism of cofactors and vitamins

Pyridoxal phosphate biosynthesis, erythrose-4P => pyridoxal-P (module M00124, partly present):
1. D-Erythrose 4-phosphate <=> 4-Phospho-D-erythronate. Reaction R01825. No gene is listed for this step.
2. 4-Phospho-D-erythronate <=> 2-Oxo-3-hydroxy-4-phosphobutanoate. Reaction R04210. No gene is listed for this step.
3. 2-Oxo-3-hydroxy-4-phosphobutanoate <=> O-Phospho-4-hydroxy-L-threonine. O-Phospho-4-hydroxy-L-threonine + 2-Oxoglutarate <=> 2-Oxo-3-hydroxy-4-phosphobutanoate + L-Glutamate (R05085, EC 2.6.1.52). Catalysed by phosphoserine aminotransferase: serC (CH06BL_20320).
4. O-Phospho-4-hydroxy-L-threonine => 2-Amino-3-oxo-4-phosphonooxybutyrate. O-Phospho-4-hydroxy-L-threonine + NAD+ <=> 2-Amino-3-oxo-4-phosphonooxybutyrate + NADH + H+ (R05681, EC 1.1.1.262). Catalysed by 4-hydroxythreonine-4-phosphate dehydrogenase: pdxA1 (CH06BL_03360).
5. 2-Amino-3-oxo-4-phosphonooxybutyrate => 3-Amino-2-oxopropyl phosphate. 2-Amino-3-oxo-4-phosphonooxybutyrate <=> 3-Amino-2-oxopropyl phosphate + CO2 (R07406, EC 1.1.1.262). Catalysed by 4-hydroxythreonine-4-phosphate dehydrogenase: pdxA1.
6. 3-Amino-2-oxopropyl phosphate => Pyridoxine phosphate. 3-Amino-2-oxopropyl phosphate + 1-Deoxy-D-xylulose 5-phosphate <=> Pyridoxine phosphate + Orthophosphate + 2 H2O (R05838, EC 2.6.99.2). Catalysed by pyridoxine 5-phosphate synthase: pdxJ (CH06BL_19020).
7. Pyridoxine phosphate => Pyridoxal phosphate. Pyridoxine phosphate + Oxygen <=> Hydrogen peroxide + Pyridoxal phosphate (R00278, EC 1.4.3.5). Catalysed by pyridoxamine 5'-phosphate oxidase: pdxH (CH06BL_47260).

Further reactions:
* O-Phospho-4-hydroxy-L-threonine => 4-Hydroxy-L-threonine. O-Phospho-4-hydroxy-L-threonine + H2O <=> 4-Hydroxy-L-threonine + Orthophosphate (R05086, EC 4.2.3.1). Catalysed by threonine synthase: thrC (CH06BL_38300).
* Pyridoxine <=> Pyridoxal. Pyridoxine + Oxygen <=> Pyridoxal + Hydrogen peroxide (R01711, EC 1.4.3.5). Catalysed by pyridoxamine 5'-phosphate oxidase: pdxH.
* Pyridoxamine phosphate => Pyridoxal phosphate. Pyridoxamine phosphate + H2O + Oxygen <=> Pyridoxal phosphate + Ammonia + Hydrogen peroxide (R00277, EC 1.4.3.5). Catalysed by pyridoxamine 5'-phosphate oxidase: pdxH.
* Pyridoxamine <=> Pyridoxal. Pyridoxamine + H2O + Oxygen <=> Pyridoxal + Ammonia + Hydrogen peroxide (R01710, EC 1.4.3.5). Catalysed by pyridoxamine 5'-phosphate oxidase: pdxH.
